Organism: Nippostrongylus brasiliensis. Proteins placed by automatic annotation (unreviewed entries).

Sub-pathway: pyruvate from L-alanine
Step 1 of 1: alanine transaminase (EC 2.6.1.2). Genes: NBR_LOCUS19989 (A0A0N4YRW6), NBR_LOCUS20003 (A0A0N4YRY0), NBR_LOCUS22627 (A0A0N4YZF4)
  L-alanine + 2-oxoglutarate = pyruvate + L-glutamate [RHEA:19453]

Pathway: L-alanine degradation via transaminase pathway (amino-acid degradation) in Nippostrongylus brasiliensis.
